Chorismate biosynthesis in Halopseudomonas bauzanensis

Class: Metabolic intermediate biosynthesis. Proteins placed by automatic annotation (unreviewed entries).

Sub-pathway: chorismate from D-erythrose 4-phosphate and phosphoenolpyruvate
Step 1 of 7: 3-deoxy-7-phosphoheptulonate synthase (EC 2.5.1.54). Genes: SAMN04487855_2072 (A0A1I4ML63), SAMN04487855_2314 (A0A1I4N477)
  D-erythrose 4-phosphate + phosphoenolpyruvate + H2O = 7-phospho-2-dehydro-3-deoxy-D-arabino-heptonate + phosphate [RHEA:14717]
Step 2 of 7: 3-dehydroquinate synthase (EC 4.2.3.4). Genes: aroB (SAMN04487855_1267, A0A1I4KMA4)
  7-phospho-2-dehydro-3-deoxy-D-arabino-heptonate = 3-dehydroquinate + phosphate [RHEA:21968]
Step 3 of 7: 3-dehydroquinate dehydratase (EC 4.2.1.10). Genes: aroQ (SAMN04487855_0689, A0A1H9Q9E0)
  3-dehydroquinate = 3-dehydroshikimate + H2O [RHEA:21096]
Step 4 of 7: shikimate dehydrogenase (NADP(+)) (EC 1.1.1.25). Genes: aroE (SAMN04487855_1645, A0A1I4LPS9)
  shikimate + NADP(+) = 3-dehydroshikimate + NADPH + H(+) [RHEA:17737]
Step 5 of 7: shikimate kinase (EC 2.7.1.71). Genes: aroK (SAMN04487855_1268, A0A1H9NP23)
  shikimate + ATP = 3-phosphoshikimate + ADP + H(+) [RHEA:13121]
Step 6 of 7: 3-phosphoshikimate 1-carboxyvinyltransferase (EC 2.5.1.19). Genes: aroA (SAMN04487855_0517, A0A1I4JE99)
  3-phosphoshikimate + phosphoenolpyruvate = 5-O-(1-carboxyvinyl)-3-phosphoshikimate + phosphate [RHEA:21256]
Step 7 of 7: chorismate synthase (EC 4.2.3.5). Genes: aroC (SAMN04487855_0341, A0A031MIV4)
  5-O-(1-carboxyvinyl)-3-phosphoshikimate = chorismate + phosphate [RHEA:21020]
